Pyridoxine 5'-phosphate biosynthesis in Nothocercus julius

Class: Cofactor biosynthesis. Proteins placed by automatic annotation (unreviewed entries).

Sub-pathway: pyridoxine 5'-phosphate from D-erythrose 4-phosphate
Step 3 of 5: phosphoserine transaminase (EC 2.6.1.52). Genes: Psat1 (NOTJUL_R02735, A0A7K7WDC3)
  O-phospho-L-serine + 2-oxoglutarate = 3-phosphooxypyruvate + L-glutamate [RHEA:14329]
